Peptide metabolism in Lysinibacillus sphaericus OT4b25
Subsystem of AGORA2 Lysinibacillus sphaericus OT4b25, a genome-scale metabolic model of Lysinibacillus sphaericus OT4b25, version 2.01. It holds 18 reactions and 5 genes.
Reactions are grouped by the subsystem they have in other AGORA2 strains.

reaction | equation | compartment | EC | gene rule | PMID
ALAASP1c: Hydrolysis of L-alanyl-L-aspartate | L-alanyl-L-aspartate + H2O <-> L-alanine + L-aspartate | cytoplasm | 3.4.11.23 | Lysinibacillus_sphaericus_OT4b25__.RAST.CDS.1249 or Lysinibacillus_sphaericus_OT4b25__.RAST.CDS.1545 or Lysinibacillus_sphaericus_OT4b25__.RAST.CDS.2324 or Lysinibacillus_sphaericus_OT4b25__.RAST.CDS.2581 or Lysinibacillus_sphaericus_OT4b25__.RAST.CDS.1085 | -
ALAGLN1c: Hydrolysis of L-alanyl-L-glutamine | L-alanyl-L-glutamine + H2O <-> L-alanine + L-glutamine | cytoplasm | 3.4.11.23 | Lysinibacillus_sphaericus_OT4b25__.RAST.CDS.1249 or Lysinibacillus_sphaericus_OT4b25__.RAST.CDS.1545 or Lysinibacillus_sphaericus_OT4b25__.RAST.CDS.2324 or Lysinibacillus_sphaericus_OT4b25__.RAST.CDS.2581 or Lysinibacillus_sphaericus_OT4b25__.RAST.CDS.1085 | -
ALAGLU1c: Hydrolysis of L-alanyl-L-glutamate | L-alanyl-L-glutamate + H2O <-> L-alanine + L-glutamate | cytoplasm | 3.4.11.23 | Lysinibacillus_sphaericus_OT4b25__.RAST.CDS.1249 or Lysinibacillus_sphaericus_OT4b25__.RAST.CDS.1545 or Lysinibacillus_sphaericus_OT4b25__.RAST.CDS.2324 or Lysinibacillus_sphaericus_OT4b25__.RAST.CDS.1085 or Lysinibacillus_sphaericus_OT4b25__.RAST.CDS.2581 | -
ALAGLY1c: Hydrolysis of L-alanylglycine | L-alanylglycine + H2O <-> L-alanine + Glycine | cytoplasm | 3.4.11.23 | Lysinibacillus_sphaericus_OT4b25__.RAST.CDS.1249 or Lysinibacillus_sphaericus_OT4b25__.RAST.CDS.1545 or Lysinibacillus_sphaericus_OT4b25__.RAST.CDS.1085 or Lysinibacillus_sphaericus_OT4b25__.RAST.CDS.2581 or Lysinibacillus_sphaericus_OT4b25__.RAST.CDS.2324 | -
ALAHIS1c: Hydrolysis of L-alanyl-L-histidine | L-alanyl-L-histidine + H2O <-> L-alanine + L-histidine | cytoplasm | 3.4.11.23 | Lysinibacillus_sphaericus_OT4b25__.RAST.CDS.1249 or Lysinibacillus_sphaericus_OT4b25__.RAST.CDS.1545 or Lysinibacillus_sphaericus_OT4b25__.RAST.CDS.2581 or Lysinibacillus_sphaericus_OT4b25__.RAST.CDS.1085 or Lysinibacillus_sphaericus_OT4b25__.RAST.CDS.2324 | -
ALALEU1c: Hydrolysis of L-alanyl-L-leucine | L-alanyl-L-leucine + H2O <-> L-alanine + L-leucine | cytoplasm | 3.4.11.23 | Lysinibacillus_sphaericus_OT4b25__.RAST.CDS.1249 or Lysinibacillus_sphaericus_OT4b25__.RAST.CDS.1545 or Lysinibacillus_sphaericus_OT4b25__.RAST.CDS.2324 or Lysinibacillus_sphaericus_OT4b25__.RAST.CDS.2581 or Lysinibacillus_sphaericus_OT4b25__.RAST.CDS.1085 | -
ALATHR1c: Hydrolysis of L-alanyl-L-threonine | L-alanyl-L-threonine + H2O <-> L-alanine + L-threonine | cytoplasm | 3.4.11.23 | Lysinibacillus_sphaericus_OT4b25__.RAST.CDS.1249 or Lysinibacillus_sphaericus_OT4b25__.RAST.CDS.1545 or Lysinibacillus_sphaericus_OT4b25__.RAST.CDS.2324 or Lysinibacillus_sphaericus_OT4b25__.RAST.CDS.2581 or Lysinibacillus_sphaericus_OT4b25__.RAST.CDS.1085 | -
METALA1c: Hydrolysis of L-methionyl-L-alanine | H2O + L-methionyl-L-alanine <-> L-alanine + L-methionine | cytoplasm | 3.4.11.23 | Lysinibacillus_sphaericus_OT4b25__.RAST.CDS.1249 or Lysinibacillus_sphaericus_OT4b25__.RAST.CDS.1545 or Lysinibacillus_sphaericus_OT4b25__.RAST.CDS.2324 or Lysinibacillus_sphaericus_OT4b25__.RAST.CDS.1085 or Lysinibacillus_sphaericus_OT4b25__.RAST.CDS.2581 | -
GLYMET1c: Hydrolysis of Glycyl-L-methionine | Glycyl-L-methionine + H2O <-> Glycine + L-methionine | cytoplasm | 3.4.11.23 | Lysinibacillus_sphaericus_OT4b25__.RAST.CDS.1249 or Lysinibacillus_sphaericus_OT4b25__.RAST.CDS.1545 or Lysinibacillus_sphaericus_OT4b25__.RAST.CDS.2324 or Lysinibacillus_sphaericus_OT4b25__.RAST.CDS.2581 or Lysinibacillus_sphaericus_OT4b25__.RAST.CDS.1085 | -
GLYASN1c: Hydrolysis of Glycyl-L-asparagine | Glycyl-L-asparagine + H2O <-> L-asparagine + Glycine | cytoplasm | 3.4.11.23 | Lysinibacillus_sphaericus_OT4b25__.RAST.CDS.1249 or Lysinibacillus_sphaericus_OT4b25__.RAST.CDS.1545 or Lysinibacillus_sphaericus_OT4b25__.RAST.CDS.2324 or Lysinibacillus_sphaericus_OT4b25__.RAST.CDS.1085 or Lysinibacillus_sphaericus_OT4b25__.RAST.CDS.2581 | -
GLYASP1c: Hydrolysis of Glycyl-L-aspartate | Glycyl-L-aspartate + H2O <-> L-aspartate + Glycine | cytoplasm | 3.4.11.23 | Lysinibacillus_sphaericus_OT4b25__.RAST.CDS.1249 or Lysinibacillus_sphaericus_OT4b25__.RAST.CDS.1545 or Lysinibacillus_sphaericus_OT4b25__.RAST.CDS.2324 or Lysinibacillus_sphaericus_OT4b25__.RAST.CDS.1085 or Lysinibacillus_sphaericus_OT4b25__.RAST.CDS.2581 | -
GLYGLN1c: Hydrolysis of Glycyl-L-glutamine | Glycyl-L-glutamine + H2O <-> L-glutamine + Glycine | cytoplasm | 3.4.11.23 | Lysinibacillus_sphaericus_OT4b25__.RAST.CDS.1249 or Lysinibacillus_sphaericus_OT4b25__.RAST.CDS.1545 or Lysinibacillus_sphaericus_OT4b25__.RAST.CDS.2324 or Lysinibacillus_sphaericus_OT4b25__.RAST.CDS.2581 or Lysinibacillus_sphaericus_OT4b25__.RAST.CDS.1085 | -
GLYGLU1c: Hydrolysis of Glycyl-L-glutamate | Glycyl-L-glutamate + H2O <-> L-glutamate + Glycine | cytoplasm | 3.4.11.23 | Lysinibacillus_sphaericus_OT4b25__.RAST.CDS.1249 or Lysinibacillus_sphaericus_OT4b25__.RAST.CDS.1545 or Lysinibacillus_sphaericus_OT4b25__.RAST.CDS.2581 or Lysinibacillus_sphaericus_OT4b25__.RAST.CDS.1085 or Lysinibacillus_sphaericus_OT4b25__.RAST.CDS.2324 | -
GLYLEUHYDROc: Hydrolysis of Glycylleucine | Glycylleucine + H2O <-> Glycine + L-leucine | cytoplasm | 3.4.11.2 | Lysinibacillus_sphaericus_OT4b25__.RAST.CDS.1249 or Lysinibacillus_sphaericus_OT4b25__.RAST.CDS.1545 or Lysinibacillus_sphaericus_OT4b25__.RAST.CDS.1085 or Lysinibacillus_sphaericus_OT4b25__.RAST.CDS.2581 or Lysinibacillus_sphaericus_OT4b25__.RAST.CDS.2324 | -
GLYPHEHYc: Hydrolysis of Glycylphenylalanine | Glycylphenylalanine + H2O <-> Glycine + L-phenylalanine | cytoplasm | 3.4.11.2 | Lysinibacillus_sphaericus_OT4b25__.RAST.CDS.1249 or Lysinibacillus_sphaericus_OT4b25__.RAST.CDS.1545 or Lysinibacillus_sphaericus_OT4b25__.RAST.CDS.1085 or Lysinibacillus_sphaericus_OT4b25__.RAST.CDS.2581 or Lysinibacillus_sphaericus_OT4b25__.RAST.CDS.2324 | -
GLYPROPRO1c: Hydrolysis of Prolylglycine | Glycylproline + H2O <-> Glycine + L-proline | cytoplasm | 3.4.13.18 | Lysinibacillus_sphaericus_OT4b25__.RAST.CDS.1249 or Lysinibacillus_sphaericus_OT4b25__.RAST.CDS.1545 or Lysinibacillus_sphaericus_OT4b25__.RAST.CDS.2324 or Lysinibacillus_sphaericus_OT4b25__.RAST.CDS.1085 or Lysinibacillus_sphaericus_OT4b25__.RAST.CDS.2581 | -
GLYTYR1c: Hydrolysis of Glycyl-L-tyrosine | Glycyl-L-tyrosine + H2O <-> Glycine + L-tyrosine | cytoplasm | 3.4.11.23 | Lysinibacillus_sphaericus_OT4b25__.RAST.CDS.1249 or Lysinibacillus_sphaericus_OT4b25__.RAST.CDS.1545 or Lysinibacillus_sphaericus_OT4b25__.RAST.CDS.2324 or Lysinibacillus_sphaericus_OT4b25__.RAST.CDS.1085 or Lysinibacillus_sphaericus_OT4b25__.RAST.CDS.2581 | -
AMPTASEGC: Gly-Cys aminopeptidase | Gly-Cys + H2O -> L-cysteine + Glycine | cytoplasm | - | Lysinibacillus_sphaericus_OT4b25__.RAST.CDS.1249 or Lysinibacillus_sphaericus_OT4b25__.RAST.CDS.1545 or Lysinibacillus_sphaericus_OT4b25__.RAST.CDS.1085 or Lysinibacillus_sphaericus_OT4b25__.RAST.CDS.2581 or Lysinibacillus_sphaericus_OT4b25__.RAST.CDS.2324 | -